Glutamate metabolism in Anaerobacillus macyae DSM 16346
Subsystem of AGORA2 Anaerobacillus macyae DSM 16346, a genome-scale metabolic model of Anaerobacillus macyae DSM 16346, version 2.01. It holds 10 reactions and 11 genes.

reaction | equation | compartment | EC | gene rule | PMID
1-pyrroline-5-carboxylate dehydrogenase | 1-Pyrroline-5-carboxylate + 2 H2O + NAD+ -> L-glutamate + H+ + NADH | cytosol | 1.5.1.12 | AB986_RS09775 | -
4-aminobutyrate transaminase | 4-Aminobutanoate + 2-Oxoglutarate <-> L-glutamate + Succinic semialdehyde | cytosol | 2.6.1.19 | AB986_RS16940 | -
Glutamine Synthetase | ATP + L-glutamate + Ammonium -> ADP + L-glutamine + H+ + phosphate | cytosol | 6.3.1.2 | AB986_RS09205 or AB986_RS04910 | -
glutaminase | L-glutamine + H2O -> L-glutamate + Ammonium | cytosol | 1.4.1.13, 1.4.7.1, 3.5.1.2, 3.5.1.38, 4.3.3.6, 6.3.4.2, 6.3.5.2, 6.3.5.4, 6.3.5.5 | AB986_RS05945 | -
glutamate dehydrogenase (NAD) | L-glutamate + H2O + NAD+ -> 2-Oxoglutarate + H+ + NADH + Ammonium | cytosol | 1.4.1.4 | AB986_RS02040 or AB986_RS09045 | -
D-alanine transaminase | 2-Oxoglutarate + D-alanine <-> D-Glutamate + Pyruvate | cytosol | 2.6.1.21 | AB986_RS04525 | -
glutamate racemase | D-Glutamate <-> L-glutamate | cytosol | 5.1.1.3 | AB986_RS16665 | -
glutamate dehydrogenase (NADP) | L-glutamate + H2O + NADP+ <-> 2-Oxoglutarate + H+ + NADPH + Ammonium | cytosol | 1.4.1.4 | AB986_RS09045 | -
L-Glutamate:NADP+ oxidoreductase (transaminating) | 2 L-glutamate + NADP+ <-> 2-Oxoglutarate + L-glutamine + H+ + NADPH | cytosol | 1.4.1.13 | AB986_RS03605 and AB986_RS03600 | -
1-pyrroline-5-carboxylate dehydrogenase | L-Glutamate 5-semialdehyde + H2O + NAD+ -> L-glutamate + 2 H+ + NADH | cytosol | 1.5.1.12 | AB986_RS09775 | -